Trehalose biosynthesis in Actinocorallia herbida

Class: Glycan biosynthesis. Proteins placed by automatic annotation (unreviewed entries).

Member: trehalose-phosphatase (EC 3.1.3.12). Genes: EDD29_7948 (A0A3N1D9L7)
  alpha,alpha-trehalose 6-phosphate + H2O = alpha,alpha-trehalose + phosphate [RHEA:23420]
